# O-Antigen nucleotide sugar biosynthesis - Shewanella livingstonensis
KEGG pathway slj00541
Organism: Shewanella livingstonensis (Prokaryotes > Bacteria > other Gammaproteobacteria > Shewanella)
Genes are placed on KEGG's reference pathway by orthology. The organism may not use every step.
Class: Metabolism > Glycan biosynthesis and metabolism

The O-antigen is a repetitive glycan polymer with a repeat unit of two to six sugar residues, and comprises the outermost and immunogenic domain of the lipopolysaccharide (map00540). Most of the sugar residues are derived from nucleotide sugars and the genes for their biosynthesis seem to be well conserved among Gram-negative bacterial species. They include UDP-sugars synthesized from Glc-1P via UDP-Glc or from GlcNAc-1P via UDP-GlcNAc, GDP-sugars synthesized from Fru-6P via GDP-Man, and dTDP-sugars and CDP-sugars synthesized from Glc-1P via dTDP-Glc and CDP-Glc, respectively. CMP-sugars are also synthesized from UDP-GlcNAc. The O-antigen nucleotide sugar biosynthesis genes often form gene clusters with glycosyltransferase genes and other processing genes such as for translocation and polymerization.

ADP-LDmanHep biosynthesis, sedoheptulose-7P => ADP-LDmanHep (module M00064, complete in this genome)
1) Sedoheptulose 7-phosphate <=> D-glycero-beta-D-manno-Heptose 7-phosphate (R05645, EC 5.3.1.28). Catalysed by D-sedoheptulose 7-phosphate isomerase: EGC82_03395.
2) D-glycero-beta-D-manno-Heptose 7-phosphate => D-glycero-beta-D-manno-Heptose 1,7-bisphosphate. ATP + D-glycero-beta-D-manno-Heptose 7-phosphate <=> ADP + D-glycero-beta-D-manno-Heptose 1,7-bisphosphate (R05646, EC 2.7.1.167). Catalysed by D-beta-D-heptose 7-phosphate kinase / D-beta-D-heptose 1-phosphate adenosyltransferase: hldE (EGC82_04965).
3) D-glycero-beta-D-manno-Heptose 1,7-bisphosphate => D-glycero-beta-D-manno-Heptose 1-phosphate. D-glycero-beta-D-manno-Heptose 1,7-bisphosphate + H2O <=> D-glycero-beta-D-manno-Heptose 1-phosphate + Orthophosphate (R05647, EC 3.1.3.82). Catalysed by D-glycero-D-manno-heptose 1,7-bisphosphate phosphatase: EGC82_09135.
4) D-glycero-beta-D-manno-Heptose 1-phosphate => ADP-D-glycero-beta-D-manno-heptose. ATP + D-glycero-beta-D-manno-Heptose 1-phosphate <=> Diphosphate + ADP-D-glycero-beta-D-manno-heptose (R05644, EC 2.7.7.70). Catalysed by D-beta-D-heptose 7-phosphate kinase / D-beta-D-heptose 1-phosphate adenosyltransferase: hldE.
5) ADP-D-glycero-beta-D-manno-heptose <=> ADP-L-glycero-beta-D-manno-heptose (R05176, EC 5.1.3.20). Catalysed by ADP-L-glycero-D-manno-heptose 6-epimerase: EGC82_00395.

CMP-KDO biosynthesis, ribulose-5P => CMP-KDO (module M00063, complete in this genome)
1) D-Ribulose 5-phosphate <=> D-Arabinose 5-phosphate. D-Arabinose 5-phosphate <=> D-Ribulose 5-phosphate (R01530, EC 5.3.1.13). Catalysed by arabinose-5-phosphate isomerase: EGC82_19180.
2) D-Arabinose 5-phosphate => 3-Deoxy-D-manno-octulosonate 8-phosphate. 3-Deoxy-D-manno-octulosonate 8-phosphate + Orthophosphate <=> Phosphoenolpyruvate + D-Arabinose 5-phosphate + H2O (R03254, EC 2.5.1.55). Catalysed by 2-dehydro-3-deoxyphosphooctonate aldolase (KDO 8-P synthase): EGC82_17695.
3) 3-Deoxy-D-manno-octulosonate 8-phosphate => 3-Deoxy-D-manno-octulosonate. 3-Deoxy-D-manno-octulosonate 8-phosphate + H2O <=> 3-Deoxy-D-manno-octulosonate + Orthophosphate (R03350, EC 3.1.3.45). Catalysed by 3-deoxy-D-manno-octulosonate 8-phosphate phosphatase (KDO 8-P phosphatase): kdsC (EGC82_19185).
4) 3-Deoxy-D-manno-octulosonate => CMP-3-deoxy-D-manno-octulosonate. CTP + 3-Deoxy-D-manno-octulosonate <=> Diphosphate + CMP-3-deoxy-D-manno-octulosonate (R03351, EC 2.7.7.38). Catalysed by 3-deoxy-manno-octulosonate cytidylyltransferase (CMP-KDO synthetase): kdsB (EGC82_12960).

dTDP-L-Rha biosynthesis, Glc-1P => dTDP-L-Rha (module M00793, complete in this genome)
1) D-Glucose 1-phosphate => dTDP-glucose. dTTP + D-Glucose 1-phosphate <=> Diphosphate + dTDP-glucose (R02328, EC 2.7.7.24). Catalysed by glucose-1-phosphate thymidylyltransferase: rfbA (EGC82_16275), rfbA (EGC82_16370).
2) dTDP-glucose => dTDP-4-oxo-6-deoxy-D-glucose. dTDP-glucose <=> dTDP-4-oxo-6-deoxy-D-glucose + H2O (R06513, EC 4.2.1.46). Catalysed by dTDP-glucose 4,6-dehydratase: rfbB (EGC82_16280), rfbB (EGC82_16375).
3) dTDP-4-oxo-6-deoxy-D-glucose <=> dTDP-4-dehydro-beta-L-rhamnose (R06514, EC 5.1.3.13). Catalysed by dTDP-4-dehydrorhamnose 3,5-epimerase: rfbC (EGC82_16265).
4) dTDP-4-dehydro-beta-L-rhamnose => dTDP-L-rhamnose. dTDP-L-rhamnose + NADP+ <=> dTDP-4-dehydro-beta-L-rhamnose + NADPH + H+ (R02777, EC 1.1.1.133). Catalysed by dTDP-4-dehydrorhamnose reductase: EGC82_15670, EGC82_15675, rfbD (EGC82_16270).

GDP-DDmanHep biosynthesis, sedoheptulose-7P => GDP-DDmanHep (module M01028, partly present)
1) Sedoheptulose 7-phosphate <=> D-glycero-alpha-D-manno-Heptose 7-phosphate (R09769, EC 5.3.1.28). Catalysed by D-sedoheptulose 7-phosphate isomerase: EGC82_03395.
2) D-glycero-alpha-D-manno-Heptose 7-phosphate => D-glycero-alpha-D-manno-Heptose 1,7-bisphosphate. Reaction R09770. No gene is listed for this step.
3) D-glycero-alpha-D-manno-Heptose 1,7-bisphosphate => D-glycero-alpha-D-manno-Heptose 1-phosphate. D-glycero-alpha-D-manno-Heptose 1,7-bisphosphate + H2O <=> D-glycero-alpha-D-manno-Heptose 1-phosphate + Orthophosphate (R09771, EC 3.1.3.83). Catalysed by D-glycero-D-manno-heptose 1,7-bisphosphate phosphatase: EGC82_09135.
4) D-glycero-alpha-D-manno-Heptose 1-phosphate => GDP-D-glycero-alpha-D-manno-heptose. Reaction R09772. No gene is listed for this step.

Further reactions
  UDP-glucose => UDP-glucuronate. UDP-glucose + H2O + 2 NAD+ <=> UDP-glucuronate + 2 NADH + 2 H+ (R00286, EC 1.1.1.22). Catalysed by UDPglucose 6-dehydrogenase: EGC82_16305.
  dTDP-4-amino-4,6-dideoxy-D-glucose => dTDP-4-acetamido-4,6-dideoxy-D-glucose. Acetyl-CoA + dTDP-4-amino-4,6-dideoxy-D-glucose <=> CoA + dTDP-4-acetamido-4,6-dideoxy-D-glucose (R10174, EC 2.3.1.209). Catalysed by dTDP-4-amino-4,6-dideoxy-D-glucose acyltransferase: EGC82_16355.
  D-Glucose 1-phosphate <=> UDP-glucose. UTP + D-Glucose 1-phosphate <=> Diphosphate + UDP-glucose (R00289, EC 2.7.7.9). Catalysed by UTP--glucose-1-phosphate uridylyltransferase: galU (EGC82_14365), galU (EGC82_16290).
  N-Acetyl-alpha-D-glucosamine 1-phosphate => UDP-N-acetyl-alpha-D-glucosamine. UTP + N-Acetyl-alpha-D-glucosamine 1-phosphate <=> Diphosphate + UDP-N-acetyl-alpha-D-glucosamine (R00416, EC 2.7.7.23). Catalysed by bifunctional UDP-N-acetylglucosamine pyrophosphorylase / glucosamine-1-phosphate N-acetyltransferase: glmU (EGC82_01000).

Compounds on the reference map, across all species
UDP-glucose; UDP-N-acetyl-alpha-D-glucosamine; UDP-alpha-D-galactose; D-Fructose 6-phosphate; GDP-mannose; D-Glucose 1-phosphate; CMP-N-acetylneuraminate; UDP-glucuronate; UDP-N-acetyl-D-galactosamine; N-Acetylneuraminate; D-Mannose 6-phosphate; GDP-L-fucose; CDP-glucose; UDP-D-galacturonate; D-Mannose 1-phosphate; N-Acetyl-D-mannosamine; dTDP-4-dehydro-beta-L-rhamnose; dTDP-glucose; UDP-N-acetyl-D-mannosamine; CDP-4-dehydro-6-deoxy-D-glucose; GDP-4-dehydro-6-deoxy-D-mannose; CDP-abequose; UDP-L-iduronate; GDP-6-deoxy-D-talose; GDP-6-deoxy-D-mannose; dTDP-6-deoxy-beta-L-talose; dTDP-L-rhamnose; CDP-3,6-dideoxy-D-glucose; CDP-3,6-dideoxy-D-mannose; UDP-alpha-D-galactofuranose; dTDP-4-amino-4,6-dideoxy-D-glucose; CDP-4-dehydro-3,6-dideoxy-D-glucose; dTDP-4-amino-4,6-dideoxy-D-galactose; N-Acetyl-alpha-D-glucosamine 1-phosphate; UDP-N-acetyl-2-amino-2-deoxy-D-glucuronate; UDP-2-acetamido-4-dehydro-2,6-dideoxyglucose; UDP-2-acetamido-4-amino-2,4,6-trideoxy-alpha-D-glucose; dTDP-4-acetamido-4,6-dideoxy-D-glucose; UDP-N-acetyl-D-mannosaminouronate; dTDP-D-fucose; dTDP-4-oxo-6-deoxy-D-glucose; dTDP-3-oxo-6-deoxy-D-glucose; dTDP-3-amino-3,6-dideoxy-D-glucose; UDP-N-acetyl-D-galactosaminuronic acid; CDP-4-dehydro-3,6-dideoxy-D-glucose epimer; CDP-ascarylose; UDP-2,3-diacetamido-2,3-dideoxy-alpha-D-glucuronate; UDP-2,3-diacetamido-2,3-dideoxy-alpha-D-mannuronate; UDP-2-acetamido-2,6-dideoxy-beta-L-arabino-hexos-4-ulose; dTDP-3-amino-3,6-dideoxy-alpha-D-galactopyranose; dTDP-3-dehydro-6-deoxy-alpha-D-galactopyranose; UDP-4-amino-4,6-dideoxy-N-acetyl-beta-L-altrosamine; UDP-2,4-bis(acetamido)-2,4,6-trideoxy-beta-L-altropyranose; 2,4-Bis(acetamido)-2,4,6-trideoxy-beta-L-altropyranose; Pseudaminic acid; CMP-pseudaminic acid; dTDP-3-acetamido-3,6-dideoxy-alpha-D-galactopyranose; UDP-2-acetamido-3-amino-2,3-dideoxy-alpha-D-glucuronate; UDP-2-acetamido-2-deoxy-alpha-D-ribo-hex-3-uluronate; dTDP-4-acetamido-4,6-dideoxy-alpha-D-galactose; GDP-4-dehydro-3,6-dideoxy-alpha-D-mannose; GDP-beta-L-colitose; GDP-4-amino-4,6-dideoxy-alpha-D-mannose; GDP-4-acetamido-4,6-dideoxy-alpha-D-mannose; dTDP-alpha-D-fucofuranose; UDP-2-acetamido-2,6-dideoxy-beta-L-talose; UDP-2-acetamido-2,6-dideoxy-beta-L-lyxo-4-hexulose; UDP-N-acetyl-beta-L-fucosamine; UDP-2-acetamido-2-deoxy-alpha-D-galacturonamide; UDP-2,3-dideoxy-2-acetamido-3-acetamidino-alpha-D-mannuronic acid; UDP-2-acetamido-4-(D-alanylamino)-2,4,6-trideoxy-alpha-D-glucopyranose; UDP-2-acetamido-4-(D-alanylamino)-2,4,6-trideoxy-alpha-D-mannopyranose; 2-Acetamido-4-(D-alanylamino)-2,4,6-trideoxy-D-mannopyranose; 5-N-Acetyl-7-N-(D-alanyl)-legionaminic acid; CMP-5-N-acetyl-7-N-(D-alanyl)-legionaminic acid; UDP-2,4-diacetamido-2,4,6-trideoxy-beta-L-idose; UDP-2,4-diacetamido-2,4,6-trideoxy-beta-L-gulose; 2,4-Diacetamido-2,4,6-trideoxy-beta-L-gulose; 5,7-Diacetamido-3,5,7,9-tetradeoxy-L-glycero-D-galacto-non-2-ulosonic acid; CMP-5,7-diacetamido-3,5,7,9-tetradeoxy-L-glycero-D-galacto-non-2-ulosonic acid; dTDP-3-acetamido-3,6-dideoxy-alpha-D-glucose; UDP-2-acetamido-2,6-dideoxy-beta-L-mannose; UDP-2-acetamido-2,6-dideoxy-beta-L-glucose; UDP-2-acetamido-2,6-dideoxy-alpha-D-galactose; UDP-2-acetamido-2,6-dideoxy-alpha-D-glucose; UDP-2,6-dideoxy-2-acetamidino-beta-L-galactose; UDP-4-amino-4,6-dideoxy-N-acetyl-beta-L-idosamine; GDP-N-formyl-alpha-D-perosamine; UDP-2-acetamido-4-amino-2,4,6-trideoxy-D-galactose; UDP-2-acetamido-2-deoxy-L-altruronic acid

Modules complete in this genome
  CMP-KDO biosynthesis, ribulose-5P => CMP-KDO (M00063)
  ADP-LDmanHep biosynthesis, sedoheptulose-7P => ADP-LDmanHep (M00064)
  dTDP-L-Rha biosynthesis, Glc-1P => dTDP-L-Rha (M00793)

Related pathways
  Amino sugar and nucleotide sugar metabolism
